One subsystem of pAo_NRRL_5589 (panAsp-GEM), a genome-scale metabolic model of Aspergillus oryzae: 16 reactions and 16 genes.

- (-)-ureidoglycolate + H2O <-> CO2 + glyoxylate + 2 NH3 in the cytoplasm. Ureidoglycolate hydrolase (EC 3.5.3.19), encoded by cluster_5303.
- ATP + 5-phospho-alpha-D-ribose 1-diphosphate -> diphosphate + 1-(5-phospho-D-ribosyl)-ATP in the cytoplasm. ATP phosphoribosyltransferase (EC 2.4.2.17), encoded by cluster_234.
- 1-(5-phospho-D-ribosyl)-ATP + H2O -> diphosphate + phosphoribosyl-AMP in the cytoplasm. Histidinol dehydrogenase (EC 3.6.1.31), encoded by cluster_1676.
- phosphoribosyl-AMP + H2O -> 1-(5-phospho-D-ribosyl)-5-[(5-phospho-D-ribosylamino)methylideneamino]imidazole-4-carboxamide in the cytoplasm. Histidinol dehydrogenase (EC 3.5.4.19), encoded by cluster_1676.
- 1-(5-phospho-D-ribosyl)-5-[(5-phospho-D-ribosylamino)methylideneamino]imidazole-4-carboxamide -> 5-[(5-phospho-1-deoxy-D-ribulos-1-ylamino)methylideneamino]-1-(5-phospho-D-ribosyl)imidazole-4-carboxamide in the cytoplasm. 5-proFAR isomerase (EC 5.3.1.16), encoded by cluster_11893.
- L-glutamine + 5-[(5-phospho-1-deoxy-D-ribulos-1-ylamino)methylideneamino]-1-(5-phospho-D-ribosyl)imidazole-4-carboxamide -> 5-amino-1-(5-phospho-D-ribosyl)imidazole-4-carboxamide + D-erythro-1-(imidazol-4-yl)glycerol 3-phosphate + L-glutamate in the cytoplasm. Glutamine amidotransferase cyclase (EC 2.4.2.-), encoded by cluster_5791.
- L-glutamate + 3-(imidazol-4-yl)-2-oxopropyl phosphate -> 2-oxoglutarate + L-histidinol phosphate in the cytoplasm. Histidinol-phosphate aminotransferase (EC 2.6.1.9), encoded by cluster_1907.
- L-histidinol phosphate + H2O -> L-histidinol + phosphate in the cytoplasm. Histidinol-phosphatase (EC 3.1.3.15), encoded by cluster_914 or cluster_942.
- L-histidinol + 2 NAD(+) + H2O -> L-histidine + 2 NADH in the cytoplasm. Histidinol dehydrogenase (EC 1.1.1.23), encoded by cluster_1676.
- L-histidine + S-adenosyl-L-methionine -> N(pi)-methyl-L-histidine + S-adenosyl-L-homocysteine in the cytoplasm. HNRNP arginine N-methyltransferase (EC 2.1.1.-), encoded by cluster_2002 and cluster_2724 and cluster_6546 and cluster_3319.
- L-histidine -> NH3 + urocanate in the cytoplasm. Histidine ammonia-lyase (EC 4.3.1.3), no gene assigned.
- H2O + urocanate -> (S)-3-(5-oxo-4,5-dihydro-3H-imidazol-4-yl)propanoate in the cytoplasm. Urocanate hydratase (EC 4.2.1.49), no gene assigned.
- H2O + (S)-3-(5-oxo-4,5-dihydro-3H-imidazol-4-yl)propanoate -> N-formimidoyl-L-glutamate in the cytoplasm. Imidazolonepropionase (EC 3.5.2.7), encoded by cluster_9296 or cluster_9302.
- N-formimidoyl-L-glutamate + H2O -> formamide + L-glutamate in the cytoplasm. Formimidoylglutamase (EC 3.5.3.8), no gene assigned.
- ATP + L-histidine + transfer RNA -> AMP + L-histidyl-tRNA(His) + diphosphate in the cytoplasm. Histidyl-tRNA synthetase (EC 6.1.1.21), encoded by cluster_286.
- D-erythro-1-(imidazol-4-yl)glycerol 3-phosphate -> 3-(imidazol-4-yl)-2-oxopropyl phosphate + H2O in the cytoplasm. Imidazoleglycerol-phosphate dehydratase (EC 4.2.1.19), encoded by cluster_15131.

Subsystem: Histidine metabolism